S-adenosyl-L-methionine biosynthesis in Arcicella rosea

Class: Amino-acid biosynthesis. Proteins placed by automatic annotation (unreviewed entries).

Sub-pathway: S-adenosyl-L-methionine from L-methionine
Step 1 of 1: methionine adenosyltransferase (EC 2.5.1.6). Genes: metK (HNP25_004019, A0A841EQ18)
  L-methionine + ATP + H2O = S-adenosyl-L-methionine + phosphate + diphosphate [RHEA:21080]
